Organism: Amborella trichopoda
Source: MapMan bin assignment (PLAZA 5.0)

Genes assigned to this bin (2):
- ATR1096G008
- ATR0165G022

MapMan bin: Protein biosynthesis > ribosome biogenesis > small ribosomal subunit (SSU) > SSU proteome > component RPS12
Identifier: 17.1.3.1.13
Parent bin: Protein biosynthesis > ribosome biogenesis > small ribosomal subunit (SSU) > SSU proteome
